Organism: Solanum tuberosum
Source: MapMan bin assignment (Mercator4 v7, UniTato)

Genes assigned to this bin (3):
- Soltu.DM.01G045080
- Soltu.DM.04G030890
- Soltu.DM.11G003050

MapMan bin: 29 > 5 > 3 > 6
Identifier: 29.5.3.6
Parent bin: Plant organogenesis > flower formation > floral transition regulation
